Pyridoxine 5'-phosphate biosynthesis in Pseudoruegeria aquimaris

Class: Cofactor biosynthesis. Proteins placed by automatic annotation (unreviewed entries).

Sub-pathway: pyridoxine 5'-phosphate from D-erythrose 4-phosphate
Step 4 of 5: 4-hydroxythreonine-4-phosphate dehydrogenase (EC 1.1.1.262). Genes: pdxA (PSA7680_00105, A0A1Y5R7V8)
  4-(phosphooxy)-L-threonine + NAD(+) = 3-amino-2-oxopropyl phosphate + CO2 + NADH [RHEA:32275]
Step 5 of 5: pyridoxine 5'-phosphate synthase (EC 2.6.99.2). Genes: pdxJ (PSA7680_01353, A0A1Y5S135)
  3-amino-2-oxopropyl phosphate + 1-deoxy-D-xylulose 5-phosphate = pyridoxine 5'-phosphate + phosphate + 2 H2O + H(+) [RHEA:15265]
